One subsystem of AGORA2 Bifidobacterium longum BG7, a genome-scale metabolic model of Bifidobacterium longum BG7, version 2.01: 4 reactions and 9 genes.

- 5-amino-1-(5-phospho-D-ribosyl)imidazole-4-carboxylate + proton => 5-amino-1-(5-phospho-D-ribosyl)imidazole + Carbon dioxide in the cytosol. 5aizc decarboxylase (EC 4.1.1.21), encoded by (Bifidobacterium_longum_BG7__.RAST.CDS.588 and Bifidobacterium_longum_BG7__.RAST.CDS.589) or Bifidobacterium_longum_BG7__.RAST.CDS.589 or Bifidobacterium_longum_BG7__.RAST.CDS.588.
- Adenosine + Water => Adenine + D-ribose in the cytosol. adenosine hydrolase (EC 3.2.2.8), encoded by Bifidobacterium_longum_BG7__.RAST.CDS.1438 or Bifidobacterium_longum_BG7__.RAST.CDS.375 or Bifidobacterium_longum_BG7__.RAST.CDS.1599.
- Water + IMP => Inosine + hydrogenphosphate in the cytosol. 5-Nucleotidase (IMP) (EC 3.1.3.5, 3.1.3.99), encoded by Bifidobacterium_longum_BG7__.RAST.CDS.1518 or Bifidobacterium_longum_BG7__.RAST.CDS.1529.
- 5-Phospho-alpha-D-ribose 1-diphosphate + Xanthine => Diphosphate + Xanthosine 5-phosphate in the cytosol. xanthine phosphoribosyltransferase (EC 2.4.2.22, 2.4.2.8), encoded by Bifidobacterium_longum_BG7__.RAST.CDS.1723 or Bifidobacterium_longum_BG7__.RAST.CDS.853.

Subsystem: Purine catabolism